Pathway: Polyketide sugar unit biosynthesis - Aequoribacter fuscus
KEGG pathway afus00523
Organism: Aequoribacter fuscus (Prokaryotes > Bacteria > other Gammaproteobacteria > Aequoribacter)
Genes are placed on KEGG's reference pathway by orthology. The organism may not use every step.
Class: Metabolism > Metabolism of terpenoids and polyketides

dTDP-L-Rha biosynthesis, Glc-1P => dTDP-L-Rha (module M00793, complete in this genome):
Step 1: D-Glucose 1-phosphate => dTDP-glucose. dTTP + D-Glucose 1-phosphate <=> Diphosphate + dTDP-glucose (R02328, EC 2.7.7.24). Catalysed by glucose-1-phosphate thymidylyltransferase: rfbA (EYZ66_11450).
Step 2: dTDP-glucose => dTDP-4-oxo-6-deoxy-D-glucose. dTDP-glucose <=> dTDP-4-oxo-6-deoxy-D-glucose + H2O (R06513, EC 4.2.1.46). Catalysed by dTDP-glucose 4,6-dehydratase: rfbB (EYZ66_11455).
Step 3: dTDP-4-oxo-6-deoxy-D-glucose <=> dTDP-4-dehydro-beta-L-rhamnose (R06514, EC 5.1.3.13). Catalysed by dTDP-4-dehydrorhamnose 3,5-epimerase: rfbC (EYZ66_11445).
Step 4: dTDP-4-dehydro-beta-L-rhamnose => dTDP-L-rhamnose. dTDP-L-rhamnose + NADP+ <=> dTDP-4-dehydro-beta-L-rhamnose + NADPH + H+ (R02777, EC 1.1.1.133). Catalysed by dTDP-4-dehydrorhamnose reductase: EYZ66_02035, rfbD (EYZ66_11440).

Modules complete in this genome:
- dTDP-L-Rha biosynthesis, Glc-1P => dTDP-L-Rha (M00793)
